TRNA-queuosine biosynthesis in Pontibaca methylaminivorans

Class: tRNA modification. Proteins placed by automatic annotation (unreviewed entries).

Member: tRNA-guanosine(34) preQ1 transglycosylase (EC 2.4.2.29). Genes: tgt (SAMN05421849_0472, A0A1R3WDI1)
  7-aminomethyl-7-carbaguanine + guanosine(34) in tRNA = 7-aminomethyl-7-carbaguanosine(34) in tRNA + guanine [RHEA:24104]
Member: S-adenosylmethionine:tRNA ribosyltransferase-isomerase (EC 2.4.99.17). Genes: queA (SAMN05421849_0636, A0A1R3WFK1)
  7-aminomethyl-7-carbaguanosine(34) in tRNA + S-adenosyl-L-methionine = epoxyqueuosine(34) in tRNA + adenine + L-methionine + 2 H(+) [RHEA:32155]
Member: epoxyqueuosine reductase (EC 1.17.99.6). Genes: queG (SAMN05421849_1979, A0A1R3WZ50)
  epoxyqueuosine(34) in tRNA + AH2 = queuosine(34) in tRNA + A + H2O [RHEA:32159]
